AMP biosynthesis via salvage pathway in Acidihalobacter ferrooxydans

Class: Purine metabolism. Proteins placed by automatic annotation (unreviewed entries).

Sub-pathway: AMP from ADP
Step 1 of 1: adenylate kinase (EC 2.7.4.3). Genes: adk (BW247_14310, A0A1P8UJV8)
  AMP + ATP = 2 ADP [RHEA:12973]
